Fructose and mannose metabolism - Annamia dubia NIES-4383
KEGG pathway adq00051
Organism: Annamia dubia NIES-4383
Derived from the reference map by orthology, which does not show that the pathway is active here.
Only part of this genome's gene assignments is listed here.
Class: Metabolism > Carbohydrate metabolism

Reactions:
  GDP-mannose => GDP-4-dehydro-6-deoxy-D-mannose. GDP-mannose <=> GDP-4-dehydro-6-deoxy-D-mannose + H2O (R00888, EC 4.2.1.47). Catalysed by GDPmannose 4,6-dehydratase: gmd (Anndu_03100).
  D-Glyceraldehyde 3-phosphate <=> Glycerone phosphate (R01015, EC 5.3.1.1). Catalysed by triosephosphate isomerase (TIM): tpiA (Anndu_09180).
